Lanosterol biosynthesis in Zygosaccharomyces rouxii

Class: Terpene metabolism. Proteins placed by automatic annotation (unreviewed entries).

Sub-pathway: lanosterol from farnesyl diphosphate
Step 1 of 3: squalene synthase (EC 2.5.1.21). Genes: ZYRO0A00924g (C5DP71)
  2 (2E,6E)-farnesyl diphosphate + NADPH + H(+) = squalene + 2 diphosphate + NADP(+) [RHEA:32295]
  2 (2E,6E)-farnesyl diphosphate + NADH + H(+) = squalene + 2 diphosphate + NAD(+) [RHEA:32299]
Step 2 of 3: squalene monooxygenase (EC 1.14.14.17). Genes: ZYRO0B10912g (C5DRS5)
  squalene + reduced [NADPH--hemoprotein reductase] + O2 = (S)-2,3-epoxysqualene + oxidized [NADPH--hemoprotein reductase] + H2O + H(+) [RHEA:25282]
